Carbohydrate metabolism > sucrose metabolism > biosynthesis > cytosolic fructose-bisphosphate aldolase
Fragaria vesca, MapMan bin assignment (PLAZA 5.0)

Identifier: 3.1.2.2
Parent bin: Carbohydrate metabolism > sucrose metabolism > biosynthesis

Genes assigned to this bin (2):
- FvH4_3g42150
- FvH4_6g17980
